EMBL GEMs Legionella maceachernii ATCC 35300: Glycine, serine, alanine, and threonine metabolism
Organism: Legionella maceachernii ATCC 35300
3 reactions and 3 genes.
The model file names no subsystems; reactions are grouped by the subsystem or pathway that their identifiers have in BiGG, VMH, KEGG or MetaCyc, so a group may be only a fragment of its pathway.

1. Glycine C acetyltransferase  irreversible, EC 2.3.1.37
   L-2-Amino-3-oxobutanoate + CoA => Acetyl-CoA + Glycine  (cytosol)
   Genes: WP_058451237.1

2. L-allo-Threonine Aldolase, EC 4.1.2.5
   L-Allo-threonine => Acetaldehyde + Glycine  (cytosol)
   Genes: WP_058451253.1 or WP_058451854.1

3. Threonine aldolase, EC 4.1.2.5
   L-Threonine => Acetaldehyde + Glycine  (cytosol)
   Genes: WP_058451253.1 or WP_058451854.1